AGORA2 Collinsella aerofaciens ERR2230122: Propanoate metabolism
Organism: Collinsella aerofaciens ERR2230122
3 reactions and 5 genes.

- 2-Oxobutanoate + CoA → Formate + Propanoyl-CoA in the cytosol. 2-Oxobutanoate formate lyase (EC 2.3.1.54), encoded by ERR2230122.contigs.RAST.CDS.1321 or ERR2230122.contigs.RAST.CDS.1322.
- phosphate + Propanoyl-CoA → CoA + Propanoyl phosphate in the cytosol. Phosphate acetyltransferase (EC 2.3.1.8), encoded by ERR2230122.contigs.RAST.CDS.691.
- ADP + Propanoyl phosphate ⇌ ATP + Propionate in the cytosol. Propionate kinase (EC 2.7.2.1), encoded by ERR2230122.contigs.RAST.CDS.693 or ERR2230122.contigs.RAST.CDS.692.

Genes: ERR2230122.contigs.RAST.CDS.1321, ERR2230122.contigs.RAST.CDS.1322, ERR2230122.contigs.RAST.CDS.693, ERR2230122.contigs.RAST.CDS.692, ERR2230122.contigs.RAST.CDS.691